A KEGG organism pathway
Organism: Thiocapsa sp. M50B4 (Prokaryotes > Bacteria > other Gammaproteobacteria > Thiocapsa)
Projected from a reference pathway through KEGG orthologs, so not all of it need apply to this organism.

[Reaction sequence 1]
(1) D-Fructose 6-phosphate <=> D-Mannose 6-phosphate. D-Mannose 6-phosphate <=> D-Fructose 6-phosphate (R00772, EC 5.3.1.8). Catalysed by mannose-1-phosphate guanylyltransferase / mannose-6-phosphate isomerase: KFB96_00690.
(2) D-Mannose 6-phosphate <=> D-Mannose 1-phosphate (R01818, EC 5.4.2.8). Catalysed by phosphomannomutase: KFB96_15540; phosphomannomutase / phosphoglucomutase: KFB96_17930.
(3) D-Mannose 1-phosphate => GDP-mannose. GTP + D-Mannose 1-phosphate <=> Diphosphate + GDP-mannose (R00885, EC 2.7.7.13). Catalysed by mannose-1-phosphate guanylyltransferase / mannose-6-phosphate isomerase: KFB96_00690.

[Reaction sequence 2]
(1) GDP-mannose => GDP-4-dehydro-6-deoxy-D-mannose. GDP-mannose <=> GDP-4-dehydro-6-deoxy-D-mannose + H2O (R00888, EC 4.2.1.47). Catalysed by GDPmannose 4,6-dehydratase: KFB96_06460, gmd (KFB96_24090).
(2) GDP-4-dehydro-6-deoxy-D-mannose => GDP-L-fucose. GDP-L-fucose + NADP+ <=> GDP-4-dehydro-6-deoxy-D-mannose + NADPH + H+ (R05692, EC 1.1.1.271). Catalysed by GDP-L-fucose synthase: KFB96_24085.

[Further reactions]
* D-Fructose => D-Fructose 6-phosphate. ATP + D-Fructose <=> ADP + D-Fructose 6-phosphate (R00760, EC 2.7.1.4). Catalysed by fructokinase: KFB96_10550.
* D-Fructose 6-phosphate => D-Fructose 1,6-bisphosphate. ATP + D-Fructose 6-phosphate <=> ADP + D-Fructose 1,6-bisphosphate (R00756, EC 2.7.1.11). Catalysed by ATP-dependent phosphofructokinase / diphosphate-dependent phosphofructokinase: KFB96_15570.
* D-Fructose 1,6-bisphosphate => D-Fructose 6-phosphate. D-Fructose 1,6-bisphosphate + H2O <=> D-Fructose 6-phosphate + Orthophosphate (R00762, EC 3.1.3.11). Catalysed by fructose-1,6-bisphosphatase I: KFB96_21345.
* D-Fructose 6-phosphate <=> D-Fructose 1,6-bisphosphate. Diphosphate + D-Fructose 6-phosphate <=> Orthophosphate + D-Fructose 1,6-bisphosphate (R00764, EC 2.7.1.90). Catalysed by ATP-dependent phosphofructokinase / diphosphate-dependent phosphofructokinase: KFB96_15570.
* D-Fructose 1,6-bisphosphate <=> D-Glyceraldehyde 3-phosphate. D-Fructose 1,6-bisphosphate <=> Glycerone phosphate + D-Glyceraldehyde 3-phosphate (R01068, EC 4.1.2.13). Catalysed by fructose-bisphosphate aldolase, class II: fba (KFB96_12395).
* D-Glyceraldehyde 3-phosphate <=> Glycerone phosphate (R01015, EC 5.3.1.1). Catalysed by triosephosphate isomerase (TIM): tpiA (KFB96_25070).
* D-Fructose => D-Fructose 1-phosphate. ATP + D-Fructose <=> ADP + D-Fructose 1-phosphate (R00866, EC 2.7.1.3). Catalysed by ketohexokinase: KFB96_15770.
* D-Fructose 1-phosphate <=> Glycerone phosphate + D-Glyceraldehyde (R02568, EC 4.1.2.13). Catalysed by fructose-bisphosphate aldolase, class II: fba.
* D-Mannose => D-Mannose 6-phosphate. Protein N(pi)-phospho-L-histidine + D-Mannose <=> Protein histidine + D-Mannose 6-phosphate (R02630, EC 2.7.1.191). Catalysed by mannose PTS system EIIA component: KFB96_15525.
* GDP-mannose => GDP-D-mannuronate. GDP-mannose + H2O + 2 NAD+ <=> GDP-D-mannuronate + 2 NADH + 2 H+ (R00880, EC 1.1.1.132). Catalysed by GDP-mannose 6-dehydrogenase: KFB96_07615.

Name of this pathway: Fructose and mannose metabolism - Thiocapsa sp. M50B4
KEGG pathway thim00051
Class: Metabolism > Carbohydrate metabolism

[Modules complete in this genome]
* GDP-L-Fuc biosynthesis, GDP-Man => GDP-L-Fuc (M01016)
* GDP-Man biosynthesis, Fru-6P => GDP-Man (M01000)
